Polypeptide chain elongation in Planctopirus ephydatiae

Class: Protein biosynthesis. Proteins placed by automatic annotation (unreviewed entries).

Other members. Genes: efp (Spb1_27220, A0A518GQ94)
